Cornified envelope formation - Dendrobates tinctorius (dyeing poison frog)
KEGG pathway dtc04382
Organism: Dendrobates tinctorius (dyeing poison frog) (Eukaryotes > Animals > Amphibians > Anura)
Genes are placed on KEGG's reference pathway by orthology. The organism may not use every step.
Class: Organismal Systems > Development and regeneration

Interactions and regulation (reference wiring, genes placed by orthology)
  Key: -> activation, -| inhibition, => induced expression, =| repressed expression, --- binding, -+- dissociation, ..> indirect effect, -/- lost interaction, ... state change.
  Ultra-long-chain omega-hydroxy fatty acid --- 141049593 [KRT2]

Genes
  141057280: serine palmitoyltransferase [K00654; EC 2.3.1.50]
  141057281: serine palmitoyltransferase [K00654; EC 2.3.1.50]
  SPTLC1 (141089069): serine palmitoyltransferase [K00654; EC 2.3.1.50]
  SPTLC2 (141099105): serine palmitoyltransferase [K00654; EC 2.3.1.50]
  UGCG (141052464): (RefSeq) ceramide glucosyltransferase [K00720; EC 2.4.1.80]
  GBA1 (141055687): glucosylceramidase [K01201; EC 3.2.1.45]
  FURIN (141084142): furin [K01349; EC 3.4.21.75]
  CAPN1 (141058308): calpain-1 [K01367; EC 3.4.22.52]
  CAPN11 (141078081): calpain-1 [K01367; EC 3.4.22.52]
  HAL (141087597): histidine ammonia-lyase [K01745; EC 4.3.1.3]
  141085329: serine/threonine-protein phosphatase 2A regulatory subunit A [K03456]
  PPP2R1B (141097753): serine/threonine-protein phosphatase 2A regulatory subunit A [K03456]
  PPP2R2D (141049704): serine/threonine-protein phosphatase 2A regulatory subunit B [K04354]
  PPP2R2A (141060784): serine/threonine-protein phosphatase 2A regulatory subunit B [K04354]
  PPP2R2C (141088443): serine/threonine-protein phosphatase 2A regulatory subunit B [K04354]
  PPP2R2B (141088980): serine/threonine-protein phosphatase 2A regulatory subunit B [K04354]
  PPP2CB (141048094): serine/threonine-protein phosphatase 2A catalytic subunit [K04382; EC 3.1.3.16]
  141048241: serine/threonine-protein phosphatase 2A catalytic subunit [K04382; EC 3.1.3.16]
  PPP2CA (141087911): serine/threonine-protein phosphatase 2A catalytic subunit [K04382; EC 3.1.3.16]
  KDSR (141052862): 3-dehydrosphinganine reductase [K04708; EC 1.1.1.102]
  141059038: protein-glutamine gamma-glutamyltransferase E-like [K05620; EC 2.3.2.13]
  CLDN5 (141069493): claudin-5 [K06087]
  141097503: claudin-8-like [K06087]
  141097523: claudin-8-like [K06087]
  141075826: occludin [K06088]
  OCLN (141097064): occludin [K06088]
  COL4A6 (141050929): collagen type IV alpha [K06237]
  COL4A5 (141050932): collagen type IV alpha [K06237]
  COL4A2 (141060543): collagen type IV alpha [K06237]
  COL4A1 (141060544): collagen type IV alpha [K06237]
  LAMA3 (141053774): laminin, alpha 3/5 [K06240]
  LAMA5 (141094910): laminin, alpha 3/5 [K06240]
  LAMB3 (141047369): laminin, beta 3 [K06244]
  LAMC2 (141085769): laminin, gamma 2 [K06246]
  ITGA6 (141049425): integrin alpha 6 [K06485]
  ITGB4 (141099870): integrin beta 4 [K06525]
  COL17A1 (141049761): collagen type XVII alpha [K07603]
  141049190: keratin, type I cytoskeletal 18-like isoform X1 [K07604]
  141086344: keratin, type I cuticular Ha4-like [K07604]
  141086521: keratin, type I cytoskeletal 17-like [K07604]
  141086523: keratin, type I cytoskeletal 12-like [K07604]
  141086525: keratin, type I cytoskeletal 12-like [K07604]
  141086532: keratin, type I cytoskeletal 19-like [K07604]
  141086535: keratin, type I cytoskeletal 19-like [K07604]
  141086536: keratin, type I cytoskeletal 19-like [K07604]
  141049593: keratin, type II cytoskeletal 5-like [K07605]
  ST14 (141085055): suppressor of tumorigenicity protein 14 [K08670; EC 3.4.21.109]
  EPHX2 (141074312): soluble epoxide hydrolase / lipid-phosphate phosphatase [K08726; EC 3.3.2.10, 3.1.3.76]
  SLC27A4 (141046600): solute carrier family 27 (fatty acid transporter), member 1/4 [K08745; EC 6.2.1.-]
  JUP (141086557): junction plakoglobin [K10056]
  ELOVL1 (141048681): elongation of very long chain fatty acids protein 1 [K10247; EC 2.3.1.199]
  141073458: elongation of very long chain fatty acids protein 4 [K10249; EC 2.3.1.199]
  ELOVL4 (141100918): elongation of very long chain fatty acids protein 4 [K10249; EC 2.3.1.199]
  DSP (141083025): desmoplakin [K10381]
  DST (141100570): dystonin [K10382]
  EVPL (141099856): envoplakin [K10383]
  PPL (141069172): periplakin [K10386]
  PLEC (141047946): plectin [K10388]
  141046815: serine/threonine-protein phosphatase 2A regulatory subunit B'' [K11583]
  PPP2R3C (141078565): serine/threonine-protein phosphatase 2A regulatory subunit B'' [K11583]
  PPP2R3A (141091111): serine/threonine-protein phosphatase 2A regulatory subunit B'' [K11583]
  PPP2R5A (141056922): serine/threonine-protein phosphatase 2A regulatory subunit B' [K11584]
  PPP2R5B (141058291): serine/threonine-protein phosphatase 2A regulatory subunit B' [K11584]
  PPP2R5D (141069448): serine/threonine-protein phosphatase 2A regulatory subunit B' [K11584]
  PPP2R5E (141085490): serine/threonine-protein phosphatase 2A regulatory subunit B' [K11584]
  PPP2R5C (141092098): serine/threonine-protein phosphatase 2A regulatory subunit B' [K11584]
  PKP2 (141083213): plakophilin 2 [K12642]
  ABHD5 (141084310): abhydrolase domain-containing protein 5 [K13699; EC 2.3.1.51]
  COL7A1 (141088847): collagen type VII alpha [K16628]
  GBA2 (141075437): non-lysosomal glucosylceramidase [K17108; EC 3.2.1.45]
  141075885: protein S100-A10 [K17274]
  141072445: polyunsaturated fatty acid lipoxygenase ALOX15B-like [K18684; EC 4.2.1.152, 5.4.4.7]
  EPHX3 (141100357): epoxide hydrolase 3 [K22368; EC 3.3.2.10]
  141075877: protein S100-A11/13 [K23765]
  S100A13 (141075893): protein S100-A11/13 [K23765]
  141075874: protein S100-A16 [K23768]
  CERS3 (141084238): very-long-chain ceramide synthase / ultra-long-chain ceramide synthase [K24622; EC 2.3.1.297, 2.3.1.298]
  KAZN (141097977): kazrin [K28344]
  PKP3 (141058188): plakophilin 3 [K28841]
